EMBL GEMs Bacillus alkalitelluris DSM 16976: Threonine and Lysine Metabolism
Organism: Bacillus alkalitelluris DSM 16976
14 reactions and 22 genes.
The model file names no subsystems; reactions are grouped by the subsystem or pathway that their identifiers have in BiGG, VMH, KEGG or MetaCyc, so a group may be only a fragment of its pathway.

1. Aspartate kinase (ASPK), EC 2.7.2.4
   L-Aspartate + ATP <-> 4-Phospho-L-aspartate + ADP  (cytosol)
   Genes: WP_078545233.1 or WP_078547025.1 or WP_078549984.1

2. Aspartate-semialdehyde dehydrogenase (ASAD), EC 1.2.1.11
   L-Aspartate 4-semialdehyde + NADP+ + Phosphate <-> 4-Phospho-L-aspartate + H+ + NADPH  (cytosol)
   Genes: WP_078547027.1

3. L-allo-threonine dehydrogenase (ATHRDHr), EC 1.1.1.381
   L-Allo-threonine + NADP+ <-> L-2-Amino-3-oxobutanoate + H+ + NADPH  (cytosol)
   Genes: WP_078544130.1 or WP_078544532.1 or WP_078544811.1 or WP_078545898.1

4. Homoserine dehydrogenase (NADPH) (HSDy), EC 1.1.1.3
   L-Homoserine + NADP+ <-> L-Aspartate 4-semialdehyde + H+ + NADPH  (cytosol)
   Genes: WP_078544218.1

5. Dihydrodipicolinate synthase (DHDPS)
   L-Aspartate 4-semialdehyde + Pyruvate -> 2,3-Dihydrodipicolinate + H+ + 2 H2O  (cytosol)
   Genes: WP_078547024.1

6. Dihydrodipicolinate reductase (NADPH) (DHDPRy), EC 1.3.1.26
   2,3-Dihydrodipicolinate + H+ + NADPH -> NADP+ + 2,3,4,5-Tetrahydrodipicolinate  (cytosol)
   Genes: WP_078546118.1

7. Tetrahydrodipicolinate succinylase (THDPS), EC 2.3.1.117
   H2O + Succinyl-CoA + 2,3,4,5-Tetrahydrodipicolinate -> CoA + N-Succinyl-2-L-amino-6-oxoheptanedioate  (cytosol)
   Genes: WP_078543934.1

8. Succinyldiaminopimelate transaminase (SDPTA), EC 2.6.1.17
   2-Oxoglutarate + N-Succinyl-LL-2,6-diaminoheptanedioate <-> L-Glutamate + N-Succinyl-2-L-amino-6-oxoheptanedioate  (cytosol)
   Genes: WP_078550589.1

9. Homoserine kinase (HSK), EC 2.7.1.39
   ATP + L-Homoserine -> ADP + H+ + O-Phospho-L-homoserine  (cytosol)
   Genes: WP_078544221.1

10. Threonine synthase (THRS), EC 4.2.3.1
   H2O + O-Phospho-L-homoserine -> Phosphate + L-Threonine  (cytosol)
   Genes: WP_078544219.1 or WP_078547627.1

11. Succinyl-diaminopimelate desuccinylase (SDPDS), EC 3.5.1.18
   H2O + N-Succinyl-LL-2,6-diaminoheptanedioate -> LL-2,6-Diaminoheptanedioate + Succinate  (cytosol)
   Genes: WP_078544757.1 or WP_078544975.1 or WP_078546338.1

12. Diaminopimelate epimerase (DAPE), EC 5.1.1.7
   LL-2,6-Diaminoheptanedioate <-> Meso-2,6-Diaminoheptanedioate  (cytosol)
   Genes: WP_078544231.1

13. Diaminopimelate decarboxylase (DAPDC), EC 4.1.1.20
   Meso-2,6-Diaminoheptanedioate + H+ -> CO2 + L-Lysine  (cytosol)
   Genes: WP_078545956.1

14. Lysine decarboxylase (LYSDC), EC 4.1.1.18
   H+ + L-Lysine -> 1,5-Diaminopentane + CO2  (cytosol)
   Genes: WP_078543225.1